Organism: Scytalopus superciliaris. Proteins placed by automatic annotation (unreviewed entries).

Member. Genes: Inpp4b_0 (SCYSUP_R08790, A0A7L1Z5S7)
  1D-myo-inositol 3,4-bisphosphate + H2O = 1D-myo-inositol 3-phosphate + phosphate [RHEA:43388]
Member. Genes: Inpp4a (SCYSUP_R08742, A0A7L1YRR6)
  1D-myo-inositol 3,4-bisphosphate + H2O = 1D-myo-inositol 3-phosphate + phosphate [RHEA:43388]
  1D-myo-inositol 1,3,4-trisphosphate + H2O = 1D-myo-inositol 1,3-bisphosphate + phosphate [RHEA:43392]

Pathway: phosphatidylinositol signaling pathway (signal transduction) in Scytalopus superciliaris.
